Taurine and hypotaurine metabolism - Staphylococcus nepalensis
KEGG pathway snl00430
Organism: Staphylococcus nepalensis (Prokaryotes > Bacteria > Bacilli > Staphylococcus)
The steps and any description are KEGG's general ones. This genome's genes are matched to them by orthology.
Class: Metabolism > Metabolism of other amino acids

Phosphate acetyltransferase-acetate kinase pathway, acetyl-CoA => acetate (module M00579, complete in this genome):
Step 1: Acetyl-CoA <=> Acetyl phosphate. Acetyl-CoA + Orthophosphate <=> CoA + Acetyl phosphate (R00230, EC 2.3.1.8). Catalysed by phosphate acetyltransferase: BJD96_11940.
Step 2: Acetyl phosphate <=> Acetate. ATP + Acetate <=> ADP + Acetyl phosphate (R00315, EC 2.7.2.1). Catalysed by acetate kinase: BJD96_05830.

Further reactions:
- L-Glutamate => 2-Oxoglutarate. L-Glutamate + NAD+ + H2O <=> 2-Oxoglutarate + Ammonia + NADH + H+ (R00243, EC 1.4.1.2). Catalysed by glutamate dehydrogenase: BJD96_10070, BJD96_12140.
- Taurine => 5-L-Glutamyl-taurine. (5-L-Glutamyl)-peptide + Taurine <=> Peptide + 5-L-Glutamyl-taurine (R01687, EC 2.3.2.2). Catalysed by gamma-glutamyltranspeptidase / glutathione hydrolase: BJD96_02160.
- L-Alanine <=> Pyruvate. L-Alanine + NAD+ + H2O <=> Pyruvate + Ammonia + NADH + H+ (R00396, EC 1.4.1.1). Catalysed by alanine dehydrogenase: BJD96_05845.

Modules complete in this genome:
- Phosphate acetyltransferase-acetate kinase pathway, acetyl-CoA => acetate (M00579)
